Organism: Orenia metallireducens. Proteins placed by automatic annotation (unreviewed entries).

Sub-pathway: GMP from XMP (L-Gln route)
Step 1 of 1: GMP synthase (glutamine-hydrolyzing) (EC 6.3.5.2). Genes: guaA (U472_04055, A0A1C0ABH9), guaA (SAMN06265827_106149, A0A285GCB9)
  XMP + L-glutamine + ATP + H2O = GMP + L-glutamate + AMP + diphosphate + 2 H(+) [RHEA:11680]

Pathway: GMP biosynthesis (purine metabolism) in Orenia metallireducens.
